UMP biosynthesis via de novo pathway in Enterococcus ratti

Class: Pyrimidine metabolism. Proteins placed by automatic annotation (unreviewed entries).

Sub-pathway: (S)-dihydroorotate from bicarbonate
Step 1 of 3: carbamoyl-phosphate synthase (glutamine-hydrolyzing) (EC 6.3.5.5); glutaminase (EC 3.5.1.2). Genes: carA (RV14_GL000086, A0A1L8WSB6)
  hydrogencarbonate + L-glutamine + 2 ATP + H2O = carbamoyl phosphate + L-glutamate + 2 ADP + phosphate + 2 H(+) [RHEA:18633]
  L-glutamine + H2O = L-glutamate + NH4(+) [RHEA:15889]
Step 1 of 3: carbamoyl-phosphate synthase (glutamine-hydrolyzing) (EC 6.3.5.5); carbamoyl-phosphate synthase (ammonia) (EC 6.3.4.16). Genes: carB (RV14_GL000087, A0A1L8WSD1)
  hydrogencarbonate + L-glutamine + 2 ATP + H2O = carbamoyl phosphate + L-glutamate + 2 ADP + phosphate + 2 H(+) [RHEA:18633]
  hydrogencarbonate + NH4(+) + 2 ATP = carbamoyl phosphate + 2 ADP + phosphate + 2 H(+) [RHEA:18029]
Step 2 of 3: aspartate carbamoyltransferase (EC 2.1.3.2). Genes: pyrB (RV14_GL000084, A0A1L8WSA6)
  carbamoyl phosphate + L-aspartate = N-carbamoyl-L-aspartate + phosphate + H(+) [RHEA:20013]
Step 3 of 3: dihydroorotase (EC 3.5.2.3). Genes: pyrC (RV14_GL000085, A0A1L8WS99)
  (S)-dihydroorotate + H2O = N-carbamoyl-L-aspartate + H(+) [RHEA:24296]

Sub-pathway: orotate from (S)-dihydroorotate (NAD(+) route)
Step 1 of 1: dihydroorotate dehydrogenase (NAD(+)) (EC 1.3.1.14). Genes: pyrD (RV14_GL000089, A0A1L8WSZ9)
  (S)-dihydroorotate + NAD(+) = orotate + NADH + H(+) [RHEA:13513]
  (S)-dihydroorotate + A = orotate + AH2 [RHEA:18073]

Sub-pathway: UMP from orotate
Step 1 of 2: orotate phosphoribosyltransferase (EC 2.4.2.10). Genes: pyrE (RV14_GL000091, A0A1L8WSC8)
  orotidine 5'-phosphate + diphosphate = orotate + 5-phospho-alpha-D-ribose 1-diphosphate [RHEA:10380]
Step 2 of 2: orotidine-5'-phosphate decarboxylase (EC 4.1.1.23). Genes: pyrF (RV14_GL000090, A0A1L8WSD9)
  orotidine 5'-phosphate + H(+) = UMP + CO2 [RHEA:11596]

Not placed at a step:
Member: dihydroorotate oxidase (fumarate) (EC 1.3.98.1). Genes: RV14_GL000145 (A0A1L8WSF2)
  (S)-dihydroorotate + fumarate = orotate + succinate [RHEA:30059]
Other members. Genes: pyrK (RV14_GL000088, A0A1L8WSB4)
